Organism: Brevundimonas naejangsanensis. Proteins placed by automatic annotation (unreviewed entries).

Sub-pathway: heme A from heme O
Step 1 of 1: heme a synthase (EC 1.17.99.9). Genes: ctaA (DA69_04695, A0A172Y4L3), ctaA (D8I30_13080, A0A494RHY4)
  Fe(II)-heme o + 2 A + H2O = Fe(II)-heme a + 2 AH2 [RHEA:63388]

Pathway: heme A biosynthesis (porphyrin-containing compound metabolism) in Brevundimonas naejangsanensis.
